S-adenosyl-L-methionine biosynthesis in Bacteroides caccae CL03T12C61

Class: Amino-acid biosynthesis. Proteins placed by automatic annotation (unreviewed entries).

Sub-pathway: S-adenosyl-L-methionine from L-methionine
Step 1 of 1: methionine adenosyltransferase (EC 2.5.1.6). Genes: metK (HMPREF1061_03905, I8UXV2)
  L-methionine + ATP + H2O = S-adenosyl-L-methionine + phosphate + diphosphate [RHEA:21080]
